Benzoate degradation - Brucella anthropi OAB
KEGG pathway oah00362
Organism: Brucella anthropi OAB (Prokaryotes > Bacteria > Alphaproteobacteria > Brucella)
Projected from a reference pathway through KEGG orthologs, so not all of it need apply to this organism.
Class: Metabolism > Xenobiotics biodegradation and metabolism

## Reactions
- 2-Oxo-2,3-dihydrofuran-5-acetate => 3-Oxoadipate. 2-Oxo-2,3-dihydrofuran-5-acetate + H2O <=> 3-Oxoadipate (R02991, EC 3.1.1.24). Catalysed by 3-oxoadipate enol-lactonase: pcaD (DR92_2767).
- Cyclohexane-1-carboxylate => trans-4-Hydroxycyclohexanecarboxylate. Cyclohexane-1-carboxylate + 2 Reduced ferredoxin + Oxygen + 2 H+ <=> trans-4-Hydroxycyclohexanecarboxylate + 2 Oxidized ferredoxin + H2O (R13327, EC 1.14.15.40). Catalysed by 3-phenylpropionate/trans-cinnamate dioxygenase ferredoxin reductase component: thcD (DR92_4393); ferredoxin, 2Fe-2S: DR92_1606.
- Catechol => 2-Hydroxymuconate semialdehyde. Catechol + Oxygen <=> 2-Hydroxymuconate semialdehyde (R00816, EC 1.13.11.2). Catalysed by catechol 2,3-dioxygenase: DR92_1838.
- 3-Oxoadipate => 3-Oxoadipyl-CoA. Succinyl-CoA + 3-Oxoadipate <=> Succinate + 3-Oxoadipyl-CoA (R02990, EC 2.8.3.6). Catalysed by 3-oxoadipate CoA-transferase, alpha subunit: DR92_2772; 3-oxoadipate CoA-transferase, beta subunit: DR92_2773.
- 3-Oxoadipyl-CoA => Succinyl-CoA + Acetyl-CoA. Succinyl-CoA + Acetyl-CoA <=> CoA + 3-Oxoadipyl-CoA (R00829, EC 2.3.1.174). Catalysed by 3-oxoadipyl-CoA thiolase: pcaF (DR92_2774), pcaF (DR92_4235).
- 3,4-Dihydroxybenzoate => 3-Carboxy-cis,cis-muconate. 3,4-Dihydroxybenzoate + Oxygen <=> 3-Carboxy-cis,cis-muconate (R01631, EC 1.13.11.3). Catalysed by protocatechuate 3,4-dioxygenase, alpha subunit: pcaG (DR92_2764); protocatechuate 3,4-dioxygenase, beta subunit: pcaH (DR92_2765).
- 3-Carboxy-cis,cis-muconate => 2-Carboxy-2,5-dihydro-5-oxofuran-2-acetate. 2-Carboxy-2,5-dihydro-5-oxofuran-2-acetate <=> 3-Carboxy-cis,cis-muconate (R03307, EC 5.5.1.2). Catalysed by 3-carboxy-cis,cis-muconate cycloisomerase: pcaB (DR92_2763).
- 2-Carboxy-2,5-dihydro-5-oxofuran-2-acetate <=> 2-Oxo-2,3-dihydrofuran-5-acetate. 2-Carboxy-2,5-dihydro-5-oxofuran-2-acetate <=> 2-Oxo-2,3-dihydrofuran-5-acetate + CO2 (R03470, EC 4.1.1.44). Catalysed by 4-carboxymuconolactone decarboxylase: pcaC (DR92_2766).
- Parapyruvate => Pyruvate. Parapyruvate <=> 2 Pyruvate (R00008, EC 4.1.3.17). Catalysed by 4-hydroxy-4-methyl-2-oxoglutarate aldolase: DR92_4104.
- 4-Hydroxybenzoate <=> 3,4-Dihydroxybenzoate. 4-Hydroxybenzoate + Oxygen + NADPH + H+ <=> 3,4-Dihydroxybenzoate + NADP+ + H2O (R01298, EC 1.14.13.2). Catalysed by p-hydroxybenzoate 3-monooxygenase: pobA (DR92_2769).
- 3-Hydroxypimeloyl-CoA => 3-Oxopimeloyl-CoA. 3-Hydroxypimeloyl-CoA + NAD+ <=> 3-Oxopimeloyl-CoA + NADH + H+ (R05305, EC 1.1.1.35). Catalysed by 3-hydroxyacyl-CoA dehydrogenase / enoyl-CoA hydratase / 3-hydroxybutyryl-CoA epimerase: DR92_4224; 3-hydroxyacyl-CoA dehydrogenase: DR92_4236.
- Glutaryl-CoA => Crotonoyl-CoA. Glutaryl-CoA + Electron-transferring flavoprotein <=> Crotonoyl-CoA + Reduced electron-transferring flavoprotein + CO2 (R02488, EC 1.3.8.6). Catalysed by glutaryl-CoA dehydrogenase: DR92_1673.
- Crotonoyl-CoA => (S)-3-Hydroxybutanoyl-CoA. (S)-3-Hydroxybutanoyl-CoA <=> Crotonoyl-CoA + H2O (R03026, EC 4.2.1.17). Catalysed by enoyl-CoA hydratase: DR92_250; 3-hydroxyacyl-CoA dehydrogenase / enoyl-CoA hydratase / 3-hydroxybutyryl-CoA epimerase: DR92_4224.
- (S)-3-Hydroxybutanoyl-CoA => Acetoacetyl-CoA. (S)-3-Hydroxybutanoyl-CoA + NADP+ <=> Acetoacetyl-CoA + NADPH + H+ (R01976, EC 1.1.1.157). Catalysed by 3-hydroxybutyryl-CoA dehydrogenase: DR92_555.
- Acetoacetyl-CoA => Acetyl-CoA. 2 Acetyl-CoA <=> CoA + Acetoacetyl-CoA (R00238, EC 2.3.1.9). Catalysed by acetyl-CoA C-acetyltransferase: DR92_3396, DR92_4223, phbA (DR92_681).
- 4-Carboxy-4-hydroxy-2-oxoadipate <=> Oxaloacetate + Pyruvate (R00350, EC 4.1.3.17). Catalysed by 4-hydroxy-4-methyl-2-oxoglutarate aldolase: DR92_4104.
- 3-Sulfocatechol => 2-Hydroxymuconate. 3-Sulfocatechol + Oxygen + H2O <=> 2-Hydroxymuconate + Sulfite (R07795, EC 1.13.11.2). Catalysed by catechol 2,3-dioxygenase: DR92_1838.
